Organism: Chenopodium quinoa
Source: MapMan bin assignment (MapMan store resource 546)

Genes assigned to this bin (5):
aur62038370-ra, aur62026303-ra, aur62026501-ra, aur62040960-ra, aur62026498-ra

MapMan bin: Lipid metabolism > fatty acid metabolism > fatty acid degradation > auxiliary degradation activities > dodecenoyl-CoA isomerase
Identifier: 5.1.9.5.1
Parent bin: Lipid metabolism > fatty acid metabolism > fatty acid degradation > auxiliary degradation activities
